Organism: Chrysemys picta bellii. Proteins placed by automatic annotation (unreviewed entries).

Sub-pathway: isocitrate from oxaloacetate
Step 1 of 2: citrate synthase (unknown stereospecificity) (EC 2.3.3.16); citrate (Si)-synthase (EC 2.3.3.1). Genes: CS (A0A8C3HK20)
  oxaloacetate + acetyl-CoA + H2O = citrate + CoA + H(+) [RHEA:16845]
Step 2 of 2: aconitate hydratase (EC 4.2.1.3). Genes: ACO2 (A0A8C3I750)
  citrate = D-threo-isocitrate [RHEA:10336]

Sub-pathway: succinate from succinyl-CoA (ligase route)
Step 1 of 1: succinate--CoA ligase (ADP-forming) (EC 6.2.1.5). Genes: SUCLA2 (A0A8C3FLJ5)
  succinate + ATP + CoA = succinyl-CoA + ADP + phosphate [RHEA:17661]
Step 1 of 1: succinate--CoA ligase (ADP-forming) (EC 6.2.1.5); succinate--CoA ligase (GDP-forming) (EC 6.2.1.4). Genes: SUCLG1 (A0A8C3F3Q5)
  succinate + ATP + CoA = succinyl-CoA + ADP + phosphate [RHEA:17661]
  GTP + succinate + CoA = succinyl-CoA + GDP + phosphate [RHEA:22120]
Step 1 of 1: succinate--CoA ligase (GDP-forming) (EC 6.2.1.4). Genes: SUCLG2 (A0A8C3ITM6)
  GTP + succinate + CoA = succinyl-CoA + GDP + phosphate [RHEA:22120]

Sub-pathway: fumarate from succinate (eukaryal route)
Step 1 of 1: succinate dehydrogenase (EC 1.3.5.1). Genes: SDHB (A0A8C3FU99)
  a quinone + succinate = fumarate + a quinol [RHEA:40523]
Step 1 of 1: succinate dehydrogenase (EC 1.3.5.1). Genes: SDHA (A0A8C3F0W2)
  a quinone + succinate = fumarate + a quinol [RHEA:40523]
  (R)-malate + a quinone = enol-oxaloacetate + a quinol [RHEA:79827]
  (S)-malate + a quinone = enol-oxaloacetate + a quinol [RHEA:79831]
  a ubiquinone + succinate = a ubiquinol + fumarate [RHEA:13713]
Step 1 of 1: succinate dehydrogenase (EC 1.3.5.1). Genes: SDHB (A0A8C3FXK0)
  a quinone + succinate = fumarate + a quinol [RHEA:40523]
  (S)-malate + a quinone = enol-oxaloacetate + a quinol [RHEA:79831]
  (R)-malate + a quinone = enol-oxaloacetate + a quinol [RHEA:79827]

Sub-pathway: (S)-malate from fumarate
Step 1 of 1: fumarate hydratase (EC 4.2.1.2). Genes: FH (A0A8C3F533)
  (S)-malate = fumarate + H2O [RHEA:12460]

Not placed at a step:
Other members. Genes: CS (A0A8C3HK10)

Pathway: tricarboxylic acid cycle (carbohydrate metabolism) in Chrysemys picta bellii.
